Membrane Lipid Metabolism in Flavobacterium gelidilacus DSM 15343
Subsystem of EMBL GEMs Flavobacterium gelidilacus DSM 15343, a genome-scale metabolic model of Flavobacterium gelidilacus DSM 15343. It holds 50 reactions and 21 genes.
The model file names no subsystems; reactions are grouped by the subsystem or pathway that their identifiers have in BiGG, VMH, KEGG or MetaCyc, so a group may be only a fragment of its pathway.

- Butanoyl-CoA + FAD <=> Crotonoyl-CoA + FADH2 in the cytosol. Acyl-CoA dehydrogenase (butanoyl-CoA) (EC 1.3.99.3), encoded by WP_026717785.1.
- (S)-3-Hydroxybutanoyl-CoA <=> Crotonoyl-CoA + H2O in the cytosol. 3-hydroxyacyl-CoA dehydratase (3-hydroxybutanoyl-CoA) (EC 4.2.1.55), encoded by WP_026716141.1 or WP_026717597.1.
- FAD + Hexanoyl-CoA (n-C6:0CoA) <=> FADH2 + Trans-Hex-2-enoyl-CoA in the cytosol. Acyl-CoA dehydrogenase (hexanoyl-CoA) (EC 1.3.99.3), encoded by WP_026717785.1.
- (S)-3-Hydroxyhexanoyl-CoA <=> H2O + Trans-Hex-2-enoyl-CoA in the cytosol. 3-hydroxyacyl-CoA dehydratase (3-hydroxyhexanoyl-CoA) (EC 4.2.1.74), encoded by WP_026716141.1 or WP_026717597.1.
- FAD + Octanoyl-CoA (n-C8:0CoA) <=> FADH2 + Trans-Oct-2-enoyl-CoA in the cytosol. Acyl-CoA dehydrogenase (octanoyl-CoA) (EC 1.3.99.3), encoded by WP_026717785.1.
- (S)-3-Hydroxyoctanoyl-CoA <=> H2O + Trans-Oct-2-enoyl-CoA in the cytosol. 3-hydroxyacyl-CoA dehydratase (3-hydroxyoctanoyl-CoA) (EC 4.2.1.74), encoded by WP_026716141.1 or WP_026717597.1.
- Dodecanoyl-CoA (n-C12:0CoA) + FAD => Trans-Dodec-2-enoyl-CoA + FADH2 in the cytosol. Acyl-CoA dehydrogenase (dodecanoyl-CoA) (EC 1.3.99.3), encoded by WP_026717785.1.
- (S)-3-Hydroxydodecanoyl-CoA <=> Trans-Dodec-2-enoyl-CoA + H2O in the cytosol. 3-hydroxyacyl-CoA dehydratase (3-hydroxydodecanoyl-CoA) (EC 4.2.1.74), encoded by WP_026716141.1 or WP_026717597.1.
- FAD + Tetradecanoyl-CoA (n-C14:0CoA) <=> FADH2 + Trans-Tetradec-2-enoyl-CoA in the cytosol. Acyl-CoA dehydrogenase (tetradecanoyl-CoA) (EC 1.3.99.3), encoded by WP_026717785.1.
- Tetradecenoyl-CoA (n-C14:1CoA) <=> Trans-Tetradec-2-enoyl-CoA in the cytosol. 3-cis-2-trans-enoyl-CoA isomerase (EC 5.3.3.8), encoded by WP_026716141.1 or WP_026717597.1.
- (S)-3-Hydroxytetradecanoyl-CoA <=> H2O + Trans-Tetradec-2-enoyl-CoA in the cytosol. 3-hydroxyacyl-CoA dehydratase (3-hydroxytetradecanoyl-CoA) (EC 4.2.1.74), encoded by WP_026716141.1 or WP_026717597.1.
- FAD + Stearoyl-CoA (n-C18:0CoA) <=> FADH2 + Trans-Octadec-2-enoyl-CoA in the cytosol. Acyl-CoA dehydrogenase (octadecanoyl-CoA), encoded by WP_026717785.1.
- Octadecenoyl-CoA (n-C18:1CoA) <=> Trans-Octadec-2-enoyl-CoA in the cytosol. 3-cis-2-trans-enoyl-CoA isomerase (EC 5.3.3.8), encoded by WP_026716141.1 or WP_026717597.1.
- (S)-3-Hydroxyoctadecanoyl-CoA <=> H2O + Trans-Octadec-2-enoyl-CoA in the cytosol. 3-hydroxyacyl-CoA dehydratase (3-hydroxyoctadecanoyl-CoA) (EC 4.2.1.134), encoded by WP_026716141.1 or WP_026717597.1.
- Hexadecenoyl-CoA (n-C16:1CoA) <=> Trans-Hexadec-2-enoyl-CoA in the cytosol. 3-cis-2-trans-enoyl-CoA isomerase (EC 5.3.3.8), encoded by WP_026716141.1 or WP_026717597.1.
- FAD + Palmitoyl-CoA (n-C16:0CoA) <=> FADH2 + Trans-Hexadec-2-enoyl-CoA in the cytosol. Acyl-CoA dehydrogenase (hexadecanoyl-CoA) (EC 1.3.99.3), encoded by WP_026717785.1.
- (S)-3-Hydroxyhexadecanoyl-CoA <=> H2O + Trans-Hexadec-2-enoyl-CoA in the cytosol. 3-hydroxyacyl-CoA dehydratase (3-hydroxyhexadecanoyl-CoA) (EC 4.2.1.74), encoded by WP_026716141.1 or WP_026717597.1.
- 2 Acetyl-CoA <=> Acetoacetyl-CoA + CoA in the cytosol. Acetyl-CoA C-acetyltransferase (EC 2.3.1.9), encoded by WP_026715840.1 or WP_026716452.1 or WP_026718399.1.
- Acetoacetyl-CoA + H+ + NADH <=> (S)-3-Hydroxybutanoyl-CoA + NAD+ in the cytosol. 3-hydroxyacyl-CoA dehydrogenase (acetoacetyl-CoA) (EC 1.1.1.35), encoded by WP_026716141.1 or WP_026716483.1.
- (S)-3-Hydroxybutanoyl-CoA + NAD+ => Acetoacetyl-CoA + H+ + NADH in the cytosol. 3-hydroxyacyl-CoA dehydrogenase (acetoacetyl-CoA) (EC 1.1.1.35), encoded by WP_026716141.1.
- Acetyl-CoA + Butanoyl-CoA <=> 3-Oxohexanoyl-CoA + CoA in the cytosol. Acetyl-CoA C-acyltransferase (butanoyl-CoA) (r) (EC 2.3.1.9), encoded by WP_026716452.1.
- 3-Oxohexanoyl-CoA + H+ + NADH <=> (S)-3-Hydroxyhexanoyl-CoA + NAD+ in the cytosol. 3-hydroxyacyl-CoA dehydrogenase (3-oxohexanoyl-CoA) (EC 1.1.1.35), encoded by WP_026716141.1 or WP_026716451.1 or WP_026716483.1.
- (S)-3-Hydroxyhexanoyl-CoA + NAD+ => 3-Oxohexanoyl-CoA + H+ + NADH in the cytosol. 3-hydroxyacyl-CoA dehydrogenase (3-oxohexanoyl-CoA) (EC 1.1.1.35), encoded by WP_026716141.1.
- Acetyl-CoA + Hexanoyl-CoA (n-C6:0CoA) <=> 3-Oxooctanoyl-CoA + CoA in the cytosol. Acetyl-CoA C-acyltransferase (hexanoyl-CoA) (r) (EC 2.3.1.9), encoded by WP_026716452.1.
- 3-Oxooctanoyl-CoA + H+ + NADH <=> (S)-3-Hydroxyoctanoyl-CoA + NAD+ in the cytosol. 3-hydroxyacyl-CoA dehydrogenase (3-oxooctanoyl-CoA) (EC 1.1.1.35), encoded by WP_026716141.1 or WP_026716451.1 or WP_026716483.1.
- (S)-3-Hydroxyoctanoyl-CoA + NAD+ => 3-Oxooctanoyl-CoA + H+ + NADH in the cytosol. 3-hydroxyacyl-CoA dehydrogenase (3-oxooctanoyl-CoA) (EC 1.1.1.35), encoded by WP_026716141.1.
- Acetyl-CoA + Octanoyl-CoA (n-C8:0CoA) <=> 3-Oxodecanoyl-CoA + CoA in the cytosol. Acetyl-CoA C-acyltransferase (octanoyl-CoA) (r) (EC 2.3.1.9), encoded by WP_026716452.1.
- 3-Oxodecanoyl-CoA + H+ + NADH <=> (S)-3-Hydroxydecanoyl-CoA + NAD+ in the cytosol. 3-hydroxyacyl-CoA dehydrogenase (3-oxodecanoyl-CoA) (EC 1.1.1.35), encoded by WP_026716141.1 or WP_026716451.1 or WP_026716483.1.
- (S)-3-Hydroxydecanoyl-CoA <=> Trans-Dec-2-enoyl-CoA + H2O in the cytosol. 3-hydroxyacyl-CoA dehydratase (3-hydroxydecanoyl-CoA) (EC 4.2.1.74), encoded by WP_026716141.1 or WP_026717597.1.
- Decanoyl-CoA (n-C10:0CoA) + FAD <=> Trans-Dec-2-enoyl-CoA + FADH2 in the cytosol. Acyl-CoA dehydrogenase (decanoyl-CoA) (EC 1.3.99.3), encoded by WP_026717785.1.
- (S)-3-Hydroxydecanoyl-CoA + NAD+ => 3-Oxodecanoyl-CoA + H+ + NADH in the cytosol. 3-hydroxyacyl-CoA dehydrogenase (3-oxodecanoyl-CoA) (EC 1.1.1.35), encoded by WP_026716141.1.
- 3-Oxododecanoyl-CoA + CoA => Acetyl-CoA + Decanoyl-CoA (n-C10:0CoA) in the cytosol. Acetyl-CoA C-acyltransferase (decanoyl-CoA) (r) (EC 2.3.1.9), encoded by WP_026716452.1.
- Acetyl-CoA + Dodecanoyl-CoA (n-C12:0CoA) <=> 3-Oxotetradecanoyl-CoA + CoA in the cytosol. Acetyl-CoA C-acyltransferase (dodecanoyl-CoA) (r) (EC 2.3.1.9), encoded by WP_026716452.1.
- 3-Oxotetradecanoyl-CoA + H+ + NADH <=> (S)-3-Hydroxytetradecanoyl-CoA + NAD+ in the cytosol. 3-hydroxyacyl-CoA dehydrogenase (3-oxotetradecanoyl-CoA) (EC 1.1.1.35), encoded by WP_026716141.1 or WP_026716451.1 or WP_026716483.1.
- (S)-3-Hydroxytetradecanoyl-CoA + NAD+ => 3-Oxotetradecanoyl-CoA + H+ + NADH in the cytosol. 3-hydroxyacyl-CoA dehydrogenase (3-oxotetradecanoyl-CoA) (EC 1.1.1.35), encoded by WP_026716141.1.
- Acetyl-CoA + Tetradecanoyl-CoA (n-C14:0CoA) <=> 3-Oxohexadecanoyl-CoA + CoA in the cytosol. Acetyl-CoA C-acyltransferase (tetradecanoyl-CoA) (r) (EC 2.3.1.9), encoded by WP_026716452.1.
- 3-Oxohexadecanoyl-CoA + H+ + NADH <=> (S)-3-Hydroxyhexadecanoyl-CoA + NAD+ in the cytosol. 3-hydroxyacyl-CoA dehydrogenase (3-oxohexadecanoyl-CoA) (EC 1.1.1.35), encoded by WP_026716141.1 or WP_026716451.1 or WP_026716483.1.
- (S)-3-Hydroxyhexadecanoyl-CoA + NAD+ => 3-Oxohexadecanoyl-CoA + H+ + NADH in the cytosol. 3-hydroxyacyl-CoA dehydrogenase (3-oxohexadecanoyl-CoA) (EC 1.1.1.35), encoded by WP_026716141.1.
- 3-Oxooctadecanoyl-CoA + CoA <=> Acetyl-CoA + Palmitoyl-CoA (n-C16:0CoA) in the cytosol. Acetyl-CoA acyltransferase (hexadecanoyl-CoA), (r), no gene assigned.
- Acetyl-CoA + ATP + Bicarbonate => ADP + H+ + Malonyl-CoA + Phosphate in the cytosol. Acetyl-CoA carboxylase (EC 6.4.1.2), encoded by WP_026716617.1 and WP_026716618.1 and WP_026717036.1 and WP_026717389.1.
- Acyl carrier protein + Malonyl-CoA <=> CoA + Malonyl-[acyl-carrier protein] in the cytosol. Malonyl-CoA-ACP transacylase (EC 2.3.1.86), encoded by WP_026718229.1.
- Acetyl-ACP + H+ + Malonyl-[acyl-carrier protein] => Acyl carrier protein + Acetoacetyl-ACP + CO2 in the cytosol. Beta-ketoacyl-ACP synthase (EC 2.3.1.86), encoded by WP_026715770.1 or WP_026715824.1 or WP_026716619.1 or WP_026716659.1 or (WP_026716659.1 and WP_026717814.1).
- Acyl carrier protein + Acetyl-CoA <=> Acetyl-ACP + CoA in the cytosol. Acetyl-CoA ACP transacylase (EC 2.3.1.86), encoded by WP_026715824.1 or WP_026716619.1 or WP_026716659.1 or WP_026717814.1 or WP_026717987.1 or (WP_026716658.1 and WP_026717987.1).
- Acetyl-CoA + H+ + Malonyl-[acyl-carrier protein] => Acetoacetyl-ACP + CO2 + CoA in the cytosol. Beta-ketoacyl-ACP synthase (2) (EC 2.3.1.180), encoded by WP_026715824.1 or WP_026716619.1 or WP_026716659.1 or WP_026717987.1 or (WP_026716659.1 and WP_026717814.1).
- Dodecanoyl-ACP (n-C12:0ACP) + 2 H+ + Malonyl-[acyl-carrier protein] + NADPH => (R)-3-Hydroxytetradecanoyl-[acyl-carrier protein] + Acyl carrier protein + CO2 + NADP+ in the cytosol. 3-hydroxy-myristoyl-ACP synthesis, encoded by (WP_026715770.1 and WP_026715813.1) or (WP_026715813.1 and WP_026716659.1) or (WP_026715813.1 and WP_026716659.1 and WP_026717814.1).
- H+ + Malonyl-[acyl-carrier protein] => Acetyl-ACP + CO2 in the cytosol. Malonyl-ACP decarboxylase (EC 4.1.1.87), encoded by WP_026715770.1 or WP_026715824.1 or WP_026716619.1 or WP_026716659.1.
- 3-Oxododecanoyl-CoA + H+ + NADH <=> (S)-3-Hydroxydodecanoyl-CoA + NAD+ in the cytosol. 3-hydroxyacyl-CoA dehydrogenase (3-oxododecanoyl-CoA) (EC 1.1.1.35), encoded by WP_026716141.1 or WP_026716451.1 or WP_026716483.1.
- (S)-3-Hydroxydodecanoyl-CoA + NAD+ => 3-Oxododecanoyl-CoA + H+ + NADH in the cytosol. 3-hydroxyacyl-CoA dehydrogenase (3-oxododecanoyl-CoA) (EC 1.1.1.35), encoded by WP_026716141.1.
- 3-Oxooctadecanoyl-CoA + H+ + NADH <=> (S)-3-Hydroxyoctadecanoyl-CoA + NAD+ in the cytosol. 3-hydroxyacyl-CoA dehydrogenase (3-oxooctadecanoyl-CoA), peroxisomal (EC 1.1.1.35), encoded by WP_026716141.1 or WP_026716483.1.
- (S)-3-Hydroxyoctadecanoyl-CoA + NAD+ => 3-Oxooctadecanoyl-CoA + H+ + NADH in the cytosol. 3-hydroxyacyl-CoA dehydrogenase (3-oxooctadecanoyl-CoA) (EC 1.1.1.35), encoded by WP_026716141.1.

Genes: WP_026715840.1, WP_026716452.1, WP_026718399.1, WP_026716617.1, WP_026716618.1, WP_026717036.1, WP_026717389.1, WP_026717785.1, WP_026715824.1, WP_026716619.1, WP_026716659.1, WP_026717814.1, WP_026717987.1, WP_026716658.1, WP_026716141.1, WP_026717597.1, WP_026716483.1, WP_026716451.1, WP_026715770.1, WP_026715813.1, WP_026718229.1